# Lj3g3v0290550 targets (part 5 of 5)

Organism: Lotus japonicus
Source: PlantRegMap
Method: promoter scan with the factor's binding motif, no further support

Genes with the motif in their promoter, continued:
Lj0g3v0239379, Lj1g3v1479440, Lj4g3v1388230, Lj1g3v1932800, Lj5g3v2166190, Lj2g3v2414970, Lj1g3v1548940, Lj1g3v4729070, Lj0g3v0117679, Lj4g3v0338220, Lj4g3v0473240, Lj0g3v0036989, Lj5g3v1500460, Lj0g3v0237869, Lj0g3v0006139, Lj1g3v3137730, Lj4g3v0109450, Lj3g3v3200800, Lj1g3v0114040, Lj6g3v2272120, Lj0g3v0046019, Lj6g3v0755380, Lj2g3v1415040, Lj0g3v0256449, Lj0g3v0067219,
Lj0g3v0261819, Lj2g3v0227050, Lj0g3v0163039, Lj2g3v1199990, Lj5g3v1775030, Lj3g3v1407450, Lj2g3v1968220, Lj0g3v0086439, Lj2g3v1154150, Lj0g3v0218389, Lj0g3v0055209, Lj5g3v2029640, Lj5g3v2028390, Lj0g3v0287449, Lj5g3v1208320, Lj4g3v1083810, Lj6g3v0896470, Lj6g3v0585390, Lj1g3v1615300, Lj0g3v0259589, Lj4g3v1881790, Lj3g3v0743590, Lj3g3v0618060, Lj0g3v0136839, Lj6g3v2006970,
Lj3g3v3056730, Lj4g3v1881450, Lj0g3v0242609, Lj2g3v1069340, Lj6g3v1967010, Lj0g3v0077169, Lj3g3v2665420, Lj4g3v2803800, Lj4g3v1120540, Lj1g3v1442560, Lj1g3v0084860, Lj0g3v0099909, Lj1g3v4729280, Lj6g3v0390150, Lj0g3v0063899, Lj0g3v0204899, Lj1g3v2938370, Lj1g3v3368880, Lj0g3v0001729, Lj0g3v0016669, Lj1g3v0958840, Lj0g3v0014819, Lj5g3v0845640, Lj4g3v0901360, Lj4g3v0200140,
Lj0g3v0169799, Lj0g3v0234359, Lj3g3v0537460, Lj3g3v2403020, Lj2g3v2001540, Lj5g3v2028360, Lj0g3v0134869, Lj5g3v1697750, Lj1g3v0396970, Lj0g3v0114079, Lj2g3v3260160, Lj1g3v1385240, Lj1g3v3642010, Lj2g3v0636100, Lj1g3v0270310, Lj5g3v0085090, Lj3g3v2679640, Lj0g3v0073929, Lj0g3v0279389, Lj4g3v3113000, Lj4g3v1214920, Lj3g3v1365890, Lj0g3v0260679, Lj3g3v1932910, Lj0g3v0003449,
Lj2g3v1968270, Lj3g3v2720150, Lj2g3v1155590, Lj2g3v1201160, Lj3g3v3243150, Lj4g3v1630980, Lj4g3v3071630, Lj0g3v0253819, Lj2g3v1989060, Lj2g3v0661430, Lj0g3v0257179, Lj5g3v0554370, Lj6g3v2274490, Lj1g3v1967280, Lj1g3v3834100, Lj6g3v0030020, Lj3g3v2248280, Lj3g3v1943270, Lj3g3v3737680, Lj2g3v2002390, Lj5g3v0108300, Lj1g3v0395780, Lj3g3v3376260, Lj1g3v2952250, Lj3g3v1527680,
Lj1g3v0828070, Lj3g3v0275670, Lj0g3v0283079, Lj2g3v2083360, Lj0g3v0093819, Lj6g3v0156140, Lj1g3v0651920, Lj3g3v0460950, Lj3g3v0938030, Lj0g3v0107869, Lj2g3v3007400, Lj1g3v1841160, Lj2g3v1339100, Lj4g3v1881300, Lj3g3v2248300, Lj0g3v0068489, Lj1g3v1888530, Lj0g3v0006989, Lj1g3v3980440, Lj4g3v3014690, Lj0g3v0150259, Lj1g3v1820990, Lj5g3v2112280, Lj6g3v2017350, Lj2g3v3055310,
Lj2g3v2124320, Lj2g3v0812030, Lj2g3v3034030, Ljchlorog3v0000330, Lj0g3v0086019, Lj1g3v4805260, Lj5g3v0670570, Lj0g3v0044929, Lj4g3v2692420, Lj5g3v0724710, Lj2g3v2879530, Lj0g3v0144189, Lj1g3v0682810, Lj2g3v3303470, Lj6g3v1249650, Lj4g3v0633570, Lj0g3v0206399, Lj1g3v3948070, Lj5g3v1204360, Lj0g3v0110129, Lj3g3v2756160, Lj5g3v1224670, Lj4g3v3113960, Lj1g3v2941930, Lj1g3v3116640,
Lj1g3v3904190, Lj5g3v1667290, Lj4g3v1985760, Lj2g3v0878760, Lj5g3v2013830, Lj0g3v0147589, Lj2g3v2771280, Lj2g3v2986020, Lj5g3v2292510, Lj4g3v0153730, Lj5g3v1796800, Lj0g3v0250079, Lj4g3v2139960, Lj4g3v0244080, Lj4g3v2835080, Lj1g3v3329940, Lj0g3v0225569, Lj0g3v0140439, Lj6g3v0820180, Lj0g3v0091079, Lj5g3v0507960, Lj0g3v0128169, Lj4g3v0620100, Lj3g3v1295950, Lj3g3v1665690,
Lj1g3v0265420, Lj3g3v0012300, Lj1g3v1479630, Lj5g3v2078240, Lj0g3v0049149, Lj2g3v3210780, Lj3g3v1113500, Lj4g3v2523910, Lj2g3v1058270, Lj3g3v0429630, Lj2g3v1925700, Lj0g3v0086999, Lj5g3v2302920, Lj0g3v0118629, Lj4g3v0985730, Lj3g3v1148110, Lj2g3v2087800, Lj2g3v2986010, Lj2g3v1589580, Lj0g3v0201859, Lj0g3v0092879, Lj5g3v1627950, Lj1g3v3690030, Lj1g3v3768270, Lj4g3v0644040,
Lj0g3v0257429, Lj0g3v0223069, Lj0g3v0115199, Lj0g3v0227619, Lj3g3v3261430, Lj2g3v2002680, Lj5g3v0110930, Lj1g3v3116390, Lj0g3v0022369, Lj0g3v0142729, Lj0g3v0193929, Lj6g3v2270990, Lj2g3v3337550, Lj3g3v2949670, Lj1g3v4955450, Lj0g3v0258529, Lj3g3v2172710, Lj1g3v0841370, Lj5g3v0670660, Lj2g3v3106280, Lj1g3v0112680, Lj0g3v0217029, Lj0g3v0000169, Lj4g3v2434860, Lj6g3v1089010,
Lj2g3v1019680, Lj0g3v0091139, Lj3g3v2908510, Lj0g3v0034329, Lj2g3v2410320, Lj1g3v3218120, Lj0g3v0103199, Lj4g3v1414250, Lj3g3v2576170, Lj6g3v2080300, Lj0g3v0160619, Lj0g3v0084049, Lj4g3v1316120, Lj4g3v2775620, Lj0g3v0129479, Lj3g3v1131240, Lj0g3v0260659, Lj4g3v0120280, Lj0g3v0212749, Lj3g3v2174790, Lj1g3v1183510, Lj3g3v3360870, Lj0g3v0282709, Lj0g3v0194889, Lj0g3v0244879,
Lj2g3v0878770, Lj0g3v0056379, Lj4g3v0409500, Lj0g3v0267169, Lj1g3v4764560, Lj3g3v0462340, Lj5g3v1062530, Lj0g3v0220719, Lj4g3v2990070, Lj0g3v0195249, Lj3g3v1592710, Lj0g3v0262969, Lj3g3v1015440, Lj1g3v2952270, Lj3g3v0935540, Lj1g3v2281680, Lj2g3v0662740.2, Lj0g3v0149649, Lj5g3v1696950, Lj6g3v0109740, Lj4g3v1335300, Lj2g3v0661590, Lj0g3v0177269, Lj0g3v0114259, Lj0g3v0250179,
Lj3g3v3725500, Lj5g3v1697690, Lj3g3v2576570, Lj1g3v1342650, Lj3g3v3374620, Lj0g3v0096419, Lj1g3v4482340, Lj0g3v0024919, Lj3g3v3688850, Lj0g3v0279729, Lj0g3v0136399, Lj0g3v0086329, Lj5g3v2013740, Lj0g3v0213769, Lj2g3v0076290, Lj0g3v0140029, Lj3g3v1048960, Lj1g3v3834190, Lj5g3v1223650, Lj3g3v1309440, Lj1g3v1943870, Lj1g3v0052580, Lj0g3v0077349, Lj4g3v3099210, Lj1g3v4483790,
Lj4g3v2373740, Lj0g3v0034979, Lj0g3v0101699, Lj3g3v2994490, Lj1g3v0416140, Lj5g3v0469120, Lj1g3v4752850, Lj3g3v1405270, Lj0g3v0139759, Lj0g3v0109879, Lj1g3v1784250, Lj4g3v1802320, Lj3g3v3556020, Lj6g3v0585680, Lj0g3v0112789, Lj5g3v0508050, Lj1g3v4578690, Lj3g3v0512940, Lj0g3v0143299, Lj0g3v0188799, Lj0g3v0121149, Lj0g3v0106289, Lj1g3v0112910, Lj5g3v1355070, Lj0g3v0103479,
Lj3g3v3375930, Lj1g3v2228480, Lj0g3v0221839, Lj4g3v1881460, Lj0g3v0159559, Lj4g3v1658720, Lj1g3v0001080, Lj1g3v1783170, Lj1g3v2534860, Lj1g3v2953630, Lj1g3v1548910, Lj4g3v3113410, Lj3g3v0139610, Lj3g3v0797450, Lj6g3v0388020, Lj2g3v1729000, Lj1g3v4578710, Lj0g3v0177289, Lj6g3v0521590, Lj3g3v0618070, Lj2g3v1985360, Lj6g3v1513850, Lj3g3v3376210, Lj0g3v0096099, Lj1g3v3312130,
Lj6g3v2017330, Lj0g3v0238999, Lj5g3v0921030, Lj1g3v2265060, Lj0g3v0288799, Lj0g3v0078539, Lj4g3v2093710, Lj0g3v0043149, Lj1g3v4142810, Lj0g3v0081409, Lj0g3v0088829, Lj4g3v2018260, Lj1g3v3944950, Lj0g3v0059899, Lj2g3v1349230, Lj2g3v1415390, Lj2g3v1643300, Lj3g3v2317990, Lj0g3v0211179, Lj0g3v0081279, Lj4g3v1388400, Lj2g3v3261170, Lj0g3v0253189, Lj0g3v0272169, Lj5g3v0391470,
Lj0g3v0134659, Lj5g3v1003590, Lj0g3v0150979, Lj3g3v2902970, Lj1g3v1091200, Lj5g3v0614990, Lj6g3v0524100, Lj1g3v0415370, Lj6g3v1316290, Lj0g3v0095199, Lj0g3v0199029, Lj3g3v3236700, Lj3g3v2981800, Lj0g3v0117989, Lj3g3v0821350, Lj4g3v0523540, Lj2g3v1693150, Lj4g3v1389190, Lj1g3v3690320, Lj0g3v0128139, Lj0g3v0201519, Lj1g3v0912010, Lj0g3v0199749, Lj0g3v0116349, Lj2g3v0777310,
Lj0g3v0206119, Lj4g3v1880210, Lj1g3v1479520, Lj3g3v2982880, Lj1g3v5031290, Lj0g3v0026799, Lj4g3v1910930, Lj1g3v1091300, Lj0g3v0043739, Lj0g3v0137679, Lj1g3v3964500, Lj2g3v1952990, Lj1g3v3182300, Lj1g3v0449000, Lj0g3v0122869, Lj0g3v0110649, Lj4g3v2882030, Lj2g3v0044780, Lj1g3v0052560, Lj1g3v1868480, Lj0g3v0189199, Lj2g3v2087920, Lj2g3v2843640, Lj4g3v2989030, Lj5g3v0712260,
Lj6g3v1984390, Lj5g3v1328770, Lj1g3v3329990, Lj1g3v2536190, Lj1g3v3404400, Lj1g3v2584610, Lj1g3v3820510, Lj1g3v4692940, Lj4g3v2754440, Lj0g3v0093119, Lj0g3v0217339, Lj6g3v1191160, Lj3g3v2888710, Lj1g3v4834040, Lj0g3v0065479, Lj5g3v2113370, Lj1g3v0898800, Lj2g3v1758490, Lj5g3v1174480, Lj0g3v0269089, Lj5g3v1426470, Lj0g3v0123709, Lj1g3v4957720, Lj3g3v1680410, Lj6g3v2271000,
Lj5g3v1914160, Lj0g3v0205409, Lj1g3v3025190, Lj1g3v1932820, Lj5g3v0659950, Lj1g3v4480290, Lj1g3v3597050, Lj4g3v0620700, Lj1g3v1091400, Lj6g3v1900280, Lj0g3v0103969, Lj0g3v0009959, Lj1g3v1091290, Lj0g3v0102739, Lj6g3v2130160, Lj2g3v1550660, Lj1g3v3182350, Lj4g3v2785750, Lj3g3v0392790, Lj6g3v0003330, Lj5g3v0070870, Lj0g3v0146799, Lj4g3v1968810, Lj1g3v2809230, Lj0g3v0286919,
Lj1g3v0416000, Lj2g3v1203420, Lj3g3v1855350, Lj0g3v0012039, Lj3g3v0642420, Lj0g3v0287009, Lj4g3v0445500, Lj1g3v2898430, Lj4g3v0948900, Lj2g3v2543810, Lj0g3v0072049, Lj1g3v4082110, Lj0g3v0265709, Lj0g3v0248659, Lj1g3v4446900, Lj0g3v0131349, Lj4g3v1600400, Lj0g3v0081819, Lj0g3v0156549, Lj6g3v0920830, Lj2g3v1202330, Lj0g3v0178309, Lj2g3v1904490, Lj1g3v2095490, Lj1g3v1686730,
Lj2g3v0523400, Lj4g3v3113840, Lj3g3v2517640, Lj3g3v3376270, Lj5g3v2183850, Lj0g3v0203219, Lj5g3v0108170, Lj0g3v0274749, Lj5g3v1696900, Lj3g3v3056750, Lj0g3v0205479, Lj6g3v1705090, Lj5g3v1697790, Lj4g3v2226740, Lj2g3v0039050, Lj0g3v0221529, Lj5g3v1712580, Lj6g3v1878790, Lj1g3v4998420, Lj3g3v3242120, Lj0g3v0201169, Lj0g3v0012409, Lj1g3v1388160, Lj5g3v0550190, Lj2g3v3109840,
Lj1g3v2941890, Lj1g3v1078900, Lj1g3v1931320, Lj5g3v1314610, Lj1g3v3580430, Lj1g3v0261790, Lj5g3v1201220, Lj0g3v0267429, Lj4g3v0654410, Lj0g3v0093019, Lj1g3v3716280, Lj6g3v1150730, Lj3g3v3557030, Lj5g3v1176700, Lj0g3v0043329, Lj0g3v0173579, Lj1g3v0465570, Lj6g3v1753270, Lj0g3v0097999, Lj3g3v3639600, Lj0g3v0252319, Lj4g3v2949850, Lj1g3v3835600, Lj3g3v0429610, Lj0g3v0093919,
Lj2g3v1729150, Lj2g3v0798870, Lj1g3v4106950, Lj1g3v0246770, Lj3g3v3085580, Lj1g3v2155480, Lj1g3v3116340, Lj5g3v1697060, Lj4g3v1188680, Lj3g3v1749390, Lj1g3v2626040, Lj3g3v0592190, Lj4g3v1330680, Lj6g3v0097490, Lj0g3v0196269, Lj4g3v1983470, Lj0g3v0158799, Lj2g3v1988890, Lj3g3v0213030, Lj0g3v0081099, Lj3g3v2200280, Lj1g3v0116700, Lj0g3v0086689, Lj2g3v1755010, Lj1g3v3834340,
Lj0g3v0087049, Lj6g3v0820260, Lj4g3v0120400, Lj5g3v0308530, Lj3g3v2928440, Lj0g3v0228689, Lj1g3v1031190, Lj1g3v2096210, Lj4g3v1273610, Lj0g3v0062949, Lj3g3v0323530, Lj6g3v1693440, Lj4g3v2501630, Lj2g3v1732350, Lj0g3v0168329, Lj3g3v0462100, Lj2g3v2061250, Lj0g3v0141219, Lj0g3v0128959, Lj1g3v0592070, Lj2g3v0915040, Lj6g3v1371880, Lj0g3v0204909, Lj4g3v2603960, Lj0g3v0019929,
Lj0g3v0251719, Lj1g3v1798560, Lj4g3v0755920, Lj3g3v1411770, Lj1g3v0796420, Lj0g3v0149639, Lj4g3v2528120, Lj4g3v1213520, Lj4g3v0120020, Lj3g3v3500190, Lj0g3v0210389, Lj0g3v0088339, Lj0g3v0000709, Lj1g3v2140840, Lj3g3v0427310, Lj4g3v1893260, Lj2g3v0661710, Lj3g3v2808020, Lj5g3v2260730, Lj3g3v2054310, Lj6g3v1104910, Lj4g3v2375030, Lj2g3v1659300, Lj0g3v0057339, Lj4g3v2314740,
Lj0g3v0069999, Lj4g3v1936550, Lj0g3v0244579, Lj0g3v0268709, Lj0g3v0021219, Lj0g3v0105249, Lj5g3v1873080, Lj4g3v1089340, Lj0g3v0119209, Lj3g3v0462070, Lj2g3v0523450, Lj0g3v0266799, Lj0g3v0263999, Lj1g3v0715590, Lj4g3v2629890, Lj0g3v0135899, Lj5g3v1003030, Lj2g3v3340810, Lj6g3v0657750, Lj1g3v5062780.5, Lj1g3v3116370, Lj0g3v0000099, Lj0g3v0043129, Lj3g3v3131870, Lj1g3v2628720,
Lj0g3v0104749, Lj1g3v4729060, Lj2g3v2124260, Lj0g3v0172329, Lj2g3v1202320, Lj2g3v1337660, Lj5g3v0615760, Lj3g3v2575720, Lj3g3v0807670, Lj3g3v1631780, Lj0g3v0212179, Lj0g3v0082919, Lj0g3v0177359, Lj1g3v5048300, Lj1g3v3558160, Lj4g3v1983530, Lj5g3v2057460, Lj5g3v2100780, Lj4g3v2401100, Lj3g3v1295930, Lj4g3v2018270, Lj0g3v0158789, Lj3g3v3639170, Lj4g3v3114320, Lj6g3v0326230,
Lj2g3v1014130, Lj0g3v0016819, Lj2g3v0777050, Lj0g3v0013879, Lj4g3v2603860, Lj1g3v2980350, Lj3g3v0730110, Lj3g3v1717780, Lj0g3v0087949, Lj1g3v3690380, Lj4g3v1478260, Lj0g3v0263919, Lj4g3v1774680, Lj0g3v0260529, Lj4g3v2978970, Lj4g3v0575710, Lj4g3v0510220, Lj0g3v0212279, Lj1g3v1786050, Lj2g3v2412430, Lj1g3v4081810, Lj2g3v2197650, Lj3g3v2809150, Lj6g3v0030180, Lj0g3v0185399,
Lj3g3v2477770, Lj3g3v1113480, Lj3g3v1061410, Lj4g3v1273810, Lj0g3v0251139, Lj0g3v0001869, Lj0g3v0217239, Lj1g3v3172180, Lj5g3v2259690, Lj0g3v0275229, Lj2g3v1968180, Lj0g3v0032449, Lj0g3v0068799, Lj5g3v1807020, Lj1g3v2807690, Lj4g3v0445460, Lj3g3v0614830, Lj0g3v0147709, Lj5g3v1811100, Lj3g3v2320660, Lj3g3v1528110, Lj1g3v0948580, Lj2g3v0045120, Lj3g3v0718710, Lj1g3v2292800,
Lj2g3v0042620, Lj0g3v0091379, Lj0g3v0203339, Lj4g3v0119870, Lj0g3v0061929, Lj0g3v0282209, Lj2g3v0911840, Lj1g3v2893960, Lj3g3v2315490, Lj5g3v1015110, Lj1g3v1720100, Lj2g3v1349410, Lj1g3v4528360, Lj0g3v0127199, Lj0g3v0014359, Lj0g3v0145659, Lj4g3v0462750, Lj0g3v0272599, Lj5g3v0196820, Lj0g3v0004239, Lj1g3v0013230, Lj6g3v1007890, Lj4g3v0037540, Lj4g3v2788030, Lj5g3v0483790,
Lj3g3v2172590, Lj0g3v0212119, Lj3g3v3248370, Lj1g3v4434240, Lj0g3v0009699, Lj6g3v0026660, Lj0g3v0041139, Lj0g3v0156149, Lj0g3v0265179, Lj0g3v0170419, Lj1g3v4103630, Lj0g3v0254129, Lj0g3v0265649, Lj6g3v0144950, Lj3g3v1896330, Lj1g3v0415980, Lj1g3v1798530, Lj5g3v1427710, Lj6g3v0365860.3, Lj1g3v1548790, Lj5g3v2045840, Lj0g3v0191689, Lj0g3v0213489, Lj3g3v2692930, Lj6g3v1463990,
Lj2g3v2083380, Lj2g3v0914770, Lj0g3v0000089, Lj0g3v0045029, Lj1g3v4435470, Lj0g3v0255469, Lj6g3v0856570, Lj0g3v0152379, Lj2g3v1019820, Lj0g3v0275599, Lj1g3v4093240, Lj0g3v0139539, Lj1g3v1901610, Lj5g3v2013960, Lj2g3v1968370, Lj5g3v0539760, Lj2g3v2103040, Lj4g3v1376890, Lj1g3v1798820, Lj0g3v0166259, Lj4g3v0706600, Lj4g3v0340880, Lj2g3v1549660, Lj5g3v0105990, Lj0g3v0212319,
Lj3g3v3261420, Lj0g3v0163639, Lj4g3v1388990, Lj5g3v0931580, Lj0g3v0094529, Lj2g3v3351920, Lj0g3v0268879, Lj0g3v0215019, Lj2g3v1932960, Lj1g3v4765240, Lj2g3v2102980, Lj1g3v4316360, Lj3g3v0000020, Lj6g3v2130150, Lj0g3v0134819, Lj1g3v4692790, Lj1g3v3740560, Lj5g3v1598510, Lj5g3v1316690, Lj1g3v1809920, Lj4g3v0286110, Lj1g3v0385580, Lj0g3v0077659, Lj0g3v0017879, Lj1g3v1386920,
Lj0g3v0116669, Lj2g3v1834040, Lj3g3v2247050, Lj6g3v0820240, Lj6g3v2192260, Lj1g3v2807880, Lj4g3v1615840, Lj5g3v0104750, Lj5g3v1698990, Lj5g3v2264090, Lj2g3v0777350, Lj1g3v4764640, Lj4g3v2422650, Lj2g3v0227060, Lj3g3v1800420, Lj0g3v0009189, Lj5g3v1427730, Lj0g3v0256729, Lj4g3v1248010, Lj3g3v2668590, Lj0g3v0260219, Lj1g3v3441320, Lj0g3v0258089, Lj1g3v3835840, Lj0g3v0194459,
Lj5g3v0841110, Lj1g3v2444980, Lj3g3v3312880, Lj0g3v0271449, Lj0g3v0105239, Lj4g3v2172810, Lj0g3v0023919, Lj4g3v2668510, Lj1g3v0410200, Lj0g3v0248379, Lj1g3v0726960, Lj5g3v2113570, Lj5g3v0973250, Lj4g3v2172780, Lj5g3v2302900, Lj0g3v0205469, Lj5g3v0391640, Lj1g3v4830390, Lj6g3v0003350, Lj5g3v1511520, Lj0g3v0048049, Lj0g3v0208319, Lj5g3v0308670, Lj4g3v1330160, Lj3g3v2575580,
Lj0g3v0070999, Lj0g3v0175549, Lj2g3v0439120, Lj4g3v1512580, Lj5g3v0614470, Lj6g3v1722710, Lj0g3v0201329, Lj6g3v1984410, Lj2g3v0813220, Lj4g3v0447880, Lj4g3v0445410, Lj0g3v0138799, Lj0g3v0106149, Lj5g3v0976240, Lj2g3v1068330, Lj3g3v3119740, Lj4g3v3114990, Lj1g3v2264930, Lj4g3v1328830, Lj0g3v0278669, Lj4g3v3002550, Lj5g3v2013630, Lj4g3v1894510, Lj5g3v2088260, Lj2g3v3109470,
Lj1g3v2139530, Lj4g3v2604160, Lj1g3v2953660, Lj0g3v0262109, Lj3g3v0618250, Lj0g3v0227409, Lj3g3v2809740, Lj6g3v1752970, Lj4g3v0961060, Lj3g3v0948930, Lj5g3v0422390, Lj1g3v4899040, Lj0g3v0057219, Lj6g3v2218480, Lj6g3v0886380, Lj5g3v2065200, Lj0g3v0071879, Lj0g3v0045829, Lj1g3v0969960, Lj0g3v0102029, Lj4g3v0336320, Lj3g3v2362140, Lj0g3v0055259, Lj4g3v0177620, Lj1g3v4139420,
Lj0g3v0062139, Lj6g3v1093240, Lj4g3v2024000, Lj1g3v1364450, Lj6g3v1549180, Lj0g3v0274719, Lj3g3v0323360, Lj3g3v0323300, Lj5g3v0294890, Lj1g3v2068680, Lj1g3v2064370, Lj0g3v0217409, Lj0g3v0092239, Lj0g3v0166219, Lj1g3v1787650, Lj1g3v0874270, Lj5g3v1774720, Lj2g3v2783390, Lj0g3v0084579, Lj1g3v3917930, Lj1g3v5035090, Lj0g3v0018859, Lj4g3v2023790, Lj4g3v2227940, Lj1g3v1287010,
Lj1g3v2125970, Lj1g3v2035080, Lj5g3v1004330, Lj1g3v4763510, Lj0g3v0091449, Lj2g3v0740630, Lj2g3v3188410, Lj4g3v1119470, Lj6g3v2221980, Lj1g3v4528750, Lj0g3v0067339, Lj0g3v0247459, Lj0g3v0280379, Lj0g3v0158349, Lj3g3v1011170, Lj3g3v0300700, Lj2g3v2234060, Lj2g3v0635950, Lj1g3v1376660, Lj0g3v0250399, Lj2g3v1587490, Lj0g3v0019559, Lj3g3v0150710, Lj1g3v3641810, Lj2g3v0690080,
Lj0g3v0041289, Lj2g3v1670890, Lj3g3v1048900, Lj1g3v2249550, Lj4g3v0336060, Lj5g3v1176910, Lj1g3v2980360, Lj0g3v0102459, Lj4g3v3113990, Lj1g3v0604780, Lj0g3v0280869, Lj2g3v1877710, Lj3g3v1865960, Lj3g3v2248230, Lj3g3v2838560, Lj6g3v0779850, Lj5g3v0641450, Lj0g3v0052599, Lj3g3v0427300, Lj5g3v0186710, Lj0g3v0100779, Lj4g3v0151560, Lj3g3v1404200, Lj0g3v0088279, Lj2g3v0440420,
Lj5g3v2166070, Lj2g3v2246160, Lj5g3v1548810, Lj2g3v3335040, Lj4g3v0385850, Lj5g3v1627940, Lj1g3v4467770, Lj1g3v4955000, Lj0g3v0270239, Lj0g3v0254719, Lj2g3v2256310, Lj0g3v0258189, Lj0g3v0122299, Lj4g3v0485590, Lj0g3v0042839, Lj3g3v3374640, Lj5g3v0817470, Lj3g3v1297370, Lj5g3v1003610, Lj3g3v2441870, Lj0g3v0246409, Lj6g3v1392580, Lj0g3v0163259, Lj2g3v1402700, Lj6g3v0933760,
Lj3g3v1113040, Lj4g3v2976840, Lj4g3v0654460, Lj4g3v1130570, Lj1g3v3332720, Lj0g3v0252969, Lj0g3v0170479, Lj2g3v3303460, Lj0g3v0081229, Lj2g3v0604200, Lj0g3v0146749, Lj0g3v0061679, Lj6g3v1008190, Lj1g3v1784260, Lj4g3v1512510, Lj0g3v0020309, Lj3g3v1342660, Lj3g3v3526990, Lj2g3v2185510, Lj3g3v2736210, Lj5g3v0706590, Lj0g3v0161879, Lj6g3v1077220, Lj1g3v3917990, Lj5g3v0307330,
Lj5g3v0483800, Lj3g3v2666520, Lj1g3v0526690, Lj0g3v0158549, Lj5g3v2147200, Lj3g3v0461980, Lj0g3v0203089, Lj1g3v2766530, Lj5g3v2216130, Lj3g3v2236800, Lj1g3v1733490, Lj0g3v0221749, Lj5g3v0769560, Lj5g3v2241210, Lj0g3v0055249, Lj3g3v1953290, Lj0g3v0216699, Lj0g3v0245079, Lj0g3v0232169, Lj2g3v0435450, Lj0g3v0143439, Lj2g3v1890950, Lj0g3v0241099, Lj0g3v0100699, Lj0g3v0115609,
Lj4g3v0151610, Lj3g3v3053420, Lj1g3v4996210, Lj0g3v0104819, Lj0g3v0048789, Lj0g3v0071129, Lj3g3v3006520, Lj1g3v3064070, Lj1g3v4752480, Lj6g3v1444500, Lj0g3v0209489, Lj1g3v0725810, Lj0g3v0034279, Lj5g3v1871850, Lj0g3v0048429, Lj2g3v1828790, Lj0g3v0136749, Lj3g3v0235170, Lj4g3v2267410, Lj3g3v1086210, Lj5g3v1902670, Lj4g3v1011090, Lj0g3v0011999, Lj1g3v0415290, Lj0g3v0092059,
Lj1g3v0364090, Lj4g3v1880470, Lj0g3v0240169, Lj0g3v0194629, Lj3g3v2948630, Lj4g3v2592460, Lj0g3v0260429, Lj0g3v0127899, Lj0g3v0265489, Lj1g3v2975990, Lj0g3v0189019, Lj5g3v0511070, Lj0g3v0033259, Lj0g3v0024469, Lj0g3v0093779, Lj3g3v0461750, Lj0g3v0210909, Lj0g3v0045769, Lj6g3v0410610, Lj3g3v2578290, Lj6g3v0217220, Lj3g3v1059060, Lj6g3v0216970, Lj1g3v2036760, Lj6g3v1413760,
Lj0g3v0192749, Lj5g3v2241080, Lj1g3v0129560, Lj0g3v0281899, Lj5g3v0087410, Lj5g3v1692570, Lj2g3v0635660, Lj2g3v1471900, Lj2g3v0632660, Lj4g3v2799410, Lj0g3v0265519, Lj0g3v0235399, Lj6g3v1126390, Lj1g3v4080430, Lj2g3v0849010, Lj2g3v2304820, Lj5g3v0713350, Lj2g3v3244680, Lj0g3v0089999, Lj5g3v0976250, Lj1g3v0052440, Lj0g3v0218029, Lj5g3v1999200, Lj0g3v0277449, Lj0g3v0173229,
Lj0g3v0093619, Lj1g3v0224270, Lj6g3v1078540, Lj5g3v0900840, Lj2g3v1069420, Lj0g3v0020899, Lj5g3v0085050, Lj6g3v0896530, Lj6g3v0773850, Lj3g3v2666490, Lj0g3v0062269, Lj2g3v1172450, Lj5g3v2060750, Lj1g3v3023770, Lj6g3v1449680, Lj0g3v0170379, Lj3g3v3117680, Lj0g3v0245009, Lj3g3v3360890, Lj4g3v2412540, Lj0g3v0122839, Lj4g3v0286250, Lj0g3v0218559, Lj1g3v1781090, Lj0g3v0221689,
Lj3g3v1341630, Lj1g3v1466220, Lj1g3v0174690, Lj0g3v0014489, Lj0g3v0257189, Ljchlorog3v0013410, Lj0g3v0263149, Lj0g3v0287749, Lj3g3v3338580, Lj5g3v1463390, Lj2g3v1560780, Lj2g3v0776900, Lj1g3v1207800, Lj0g3v0264179, Lj0g3v0135329, Lj0g3v0065309, Ljmitog3v0000070, Lj0g3v0054569, Lj0g3v0153289, Lj0g3v0124139, Lj6g3v1995910, Lj1g3v1362030, Lj0g3v0054579, Lj1g3v2546210, Lj1g3v1233770,
Lj6g3v0920310, Lj2g3v0039040, Lj0g3v0186519, Lj1g3v2295230, Lj5g3v2242480, Lj2g3v1457560, Lj4g3v1152910, Lj0g3v0083929, Lj2g3v3163970, Lj1g3v3834380, Lj4g3v1933410, Lj3g3v2888640, Lj1g3v3330040, Lj6g3v0927030, Lj0g3v0227549, Lj3g3v3006430, Lj4g3v1881430, Lj0g3v0101289, Lj0g3v0019169, Lj3g3v3336250, Lj3g3v1403890, Lj1g3v1966200, Lj0g3v0057669, Lj1g3v5062450, Lj0g3v0235799,
Lj0g3v0130699, Lj1g3v3716390, Lj1g3v0514240, Lj4g3v2805840, Lj0g3v0127099, Lj1g3v3871730, Lj2g3v3337780, Lj0g3v0149309, Lj0g3v0210669, Lj0g3v0085919, Lj5g3v0875980, Lj0g3v0227289, Lj4g3v0486330, Lj6g3v1549200, Lj4g3v0575720, Lj0g3v0038799, Lj4g3v1286110, Lj0g3v0244979, Lj0g3v0159699, Lj5g3v1412920, Lj5g3v1854500, Lj2g3v3224130, Lj5g3v0868340, Lj0g3v0170149, Lj0g3v0219049,
Lj1g3v1091410, Lj5g3v0308350, Lj5g3v1853220, Lj0g3v0178969, Lj3g3v3085510, Lj0g3v0070679, Lj1g3v0271570, Lj0g3v0034429, Lj6g3v1946430, Lj1g3v5061270, Lj1g3v4251210, Lj0g3v0275629, Lj4g3v2215050, Lj1g3v0047820, Lj0g3v0133089, Lj6g3v1421130, Lj3g3v2737440, Lj2g3v1109510, Lj1g3v2172860, Lj5g3v0875600, Lj4g3v0620300, Lj0g3v0281839, Lj0g3v0257159, Lj0g3v0108469, Lj2g3v1904530,
Lj6g3v1984590, Lj3g3v3754390, Lj6g3v1333160, Lj3g3v1800430, Lj2g3v3073980, Lj0g3v0252409, Lj5g3v1813880, Lj0g3v0119889, Lj5g3v1427610, Lj0g3v0104589, Lj0g3v0133079, Lj0g3v0234009.2, Lj4g3v1222590, Lj0g3v0230739, Lj3g3v3752300, Lj4g3v1972010, Lj6g3v1077570, Lj4g3v1335110, Lj1g3v4590740, Lj5g3v0104720, Lj3g3v0323470, Lj3g3v0290390, Lj0g3v0000059, Lj5g3v0670170, Lj1g3v0705130,
Lj3g3v0429290, Lj1g3v3580670, Lj4g3v1107860, Lj3g3v3211100, Lj2g3v0276610, Lj0g3v0151319, Lj0g3v0271159, Lj5g3v1015790, Lj0g3v0212789, Lj0g3v0167179, Lj0g3v0067409, Lj6g3v1675410, Lj1g3v3206780, Lj2g3v3109890, Lj3g3v0662800, Lj0g3v0050169, Lj0g3v0250839, Lj4g3v0484760, Lj6g3v0043610, Lj2g3v2855930, Lj0g3v0189209, Lj1g3v3315190, Lj5g3v0322430, Lj1g3v1386480, Lj1g3v2713890,
Lj6g3v1088950, Lj3g3v0765920, Lj1g3v2052950, Lj4g3v0072390, Lj2g3v0634990, Lj0g3v0198979, Lj5g3v0107100, Lj0g3v0150629, Lj3g3v2330790, Lj4g3v0878990, Lj5g3v2112190, Lj0g3v0219609, Lj4g3v2267610, Lj1g3v2268430, Lj0g3v0223909, Lj2g3v1034490, Lj4g3v1333410, Lj0g3v0101599, Lj4g3v1329290, Lj2g3v1378940, Lj0g3v0139649, Lj0g3v0253169, Lj4g3v2466260, Lj1g3v3847360, Lj0g3v0283969,
Lj0g3v0252959, Lj4g3v2176090, Lj1g3v3116400, Lj5g3v2112320, Lj3g3v1970090, Lj3g3v0927080, Lj4g3v0755910, Lj1g3v1991610, Lj3g3v3225370, Lj3g3v2517550, Lj2g3v0661320, Lj5g3v1004350, Lj3g3v1790320, Lj3g3v0598500, Lj3g3v0462430, Lj0g3v0075469, Lj3g3v2442090, Lj0g3v0117669, Lj1g3v1182020, Lj0g3v0125519, Lj0g3v0246439, Lj4g3v2249090, Lj1g3v2922990, Lj1g3v0579430, Lj2g3v3413290,
Lj1g3v0593350, Lj2g3v2905030, Lj6g3v1985670, Lj4g3v1883050, Lj1g3v3975470, Lj2g3v2758910, Lj1g3v1008810, Lj4g3v0620710, Lj4g3v1600390, Lj6g3v1753200, Lj3g3v0323450, Lj5g3v1129590, Lj0g3v0014539, Lj6g3v0781000, Lj4g3v3014580, Lj0g3v0040249, Lj1g3v1218940, Lj4g3v1217120, Lj3g3v1133710, Lj0g3v0161519, Lj2g3v3058520, Lj2g3v1510620, Lj1g3v0604890, Lj1g3v2809260, Lj2g3v3106250,
Lj0g3v0017409, Lj1g3v4594340, Lj3g3v0931340, Lj4g3v1881870, Lj3g3v2096010, Lj1g3v3218100, Lj0g3v0230909, Lj6g3v1018470, Lj1g3v3530550, Lj5g3v1452110, Lj6g3v0933390, Lj0g3v0239329, Lj2g3v0523280, Lj2g3v3337810, Lj1g3v1363170, Lj0g3v0181559, Lj3g3v2310010, Lj0g3v0271419, Lj1g3v2630800, Lj3g3v2888320, Lj4g3v0485130, Lj0g3v0156269, Lj4g3v2692450, Lj0g3v0105069, Lj0g3v0113309,
Lj0g3v0023949, Lj1g3v4752540, Lj1g3v0271590, Lj1g3v4578380, Lj4g3v0083880.3, Lj4g3v2120400, Lj4g3v0486190, Lj2g3v0485950, Lj2g3v1155360, Lj1g3v1388100, Lj0g3v0273189, Lj1g3v0261760, Lj1g3v4515640, Lj1g3v3975920, Lj1g3v4830670, Lj2g3v1012870, Lj5g3v1201280, Lj6g3v1946460, Lj0g3v0178299, Lj0g3v0287259, Lj3g3v2482030, Lj4g3v2003030, Lj5g3v2045160, Lj2g3v2002110, Lj1g3v2976020,
Lj0g3v0129529, Lj1g3v3948060, Lj1g3v0416150, Lj1g3v4764120, Lj6g3v1089050, Lj2g3v2002440, Lj0g3v0206269, Lj0g3v0058609, Lj5g3v1873090, Lj6g3v1838430, Lj6g3v1318400, Lj1g3v0183010, Lj2g3v2149650, Lj2g3v0632740, Lj1g3v0051010, Lj3g3v3528580, Lj2g3v0136510, Lj3g3v2185890, Lj5g3v0615560, Lj0g3v0090269, Lj3g3v0950460, Lj1g3v0268570, Lj4g3v2178110, Lj2g3v1349200, Lj2g3v0604420,
Lj0g3v0081889, Lj6g3v0144940, Lj3g3v3364600, Lj4g3v3113310, Lj2g3v2843800, Lj1g3v4957660, Lj0g3v0230589, Lj4g3v1316290, Lj3g3v1113550, Lj5g3v0433700, Lj6g3v1879950, Lj1g3v1815490, Lj0g3v0092639, Lj2g3v3057350, Lj1g3v1784210, Lj0g3v0179689, Lj3g3v3033200, Lj0g3v0109839, Lj0g3v0248399, Lj0g3v0154929, Lj2g3v1499260, Lj3g3v0594230, Lj6g3v1104900, Lj2g3v2314840, Lj0g3v0268459,
Lj0g3v0183599, Lj6g3v2006180, Lj3g3v3599410, Lj4g3v1202030, Lj1g3v1183450, Lj3g3v3650360, Lj5g3v1001990, Lj1g3v3719150, Lj0g3v0250309, Lj2g3v0000150, Lj1g3v4850540, Lj1g3v3438870, Lj4g3v0987830, Lj1g3v3385900, Lj3g3v3650370, Lj2g3v0914380, Lj4g3v2754360, Lj4g3v2293400, Lj2g3v0634950, Lj0g3v0043319, Lj0g3v0274449, Lj6g3v2006660, Lj1g3v3353990, Lj4g3v0119890, Lj5g3v0900740,
Lj1g3v4432100, Lj4g3v0447890, Lj5g3v1602250, Lj4g3v3099220, Lj5g3v0724410, Lj0g3v0200759, Lj5g3v1073720, Lj1g3v4669290, Lj2g3v0635440, Lj5g3v0962630, Lj4g3v0575200, Lj0g3v0202569, Lj5g3v0069840, Lj3g3v2318020, Lj1g3v1814280, Lj4g3v0644000, Lj0g3v0161429, Lj0g3v0060559, Lj4g3v0575430, Lj0g3v0068629, Lj4g3v0353410, Lj4g3v2267540, Lj4g3v1212470, Lj0g3v0033079, Lj1g3v1134120,
Lj5g3v0279050, Lj1g3v3027220, Lj2g3v1729170, Lj2g3v0704960, Lj1g3v1363270, Lj1g3v4692930, Lj4g3v0630810, Lj2g3v2017590, Lj2g3v1734720, Lj3g3v0002230, Lj4g3v2107220, Lj4g3v2436040, Lj0g3v0178839, Lj0g3v0045699, Lj5g3v1015500, Lj2g3v0415300.2, Lj4g3v2618500, Lj5g3v0988600, Lj3g3v2174800, Lj1g3v2807900, Lj6g3v0857750, Lj4g3v2644180, Lj3g3v2850090, Lj2g3v2902510, Lj3g3v2875900,
Lj0g3v0266459, Lj0g3v0175209, Lj3g3v2994520, Lj0g3v0266359, Lj3g3v2443280, Lj0g3v0239409, Lj2g3v3224560, Lj5g3v0746860, Lj3g3v2575860, Lj0g3v0235889, Lj0g3v0081039, Lj3g3v0428770, Lj0g3v0049799, Lj4g3v1561670, Lj0g3v0264759, Lj0g3v0181109, Lj0g3v0162979, Lj3g3v2400810, Lj0g3v0224599, Lj3g3v3386550, Lj6g3v0526160, Lj1g3v3975010, Lj3g3v3665550, Lj1g3v4288820, Lj3g3v2888230,
Lj0g3v0167259, Lj0g3v0175759, Lj0g3v0258439, Lj1g3v3958310, Lj0g3v0070369, Lj0g3v0205119, Lj3g3v2995760, Lj1g3v1787510, Lj0g3v0081659, Lj0g3v0158039, Lj1g3v4578700, Lj6g3v0609740, Lj3g3v0680260, Lj3g3v0428650, Lj4g3v0149380, Lj4g3v2267640, Lj3g3v3776610, Lj3g3v0718360, Lj1g3v1638720, Lj4g3v1223870, Lj3g3v2809300, Lj1g3v0450140, Lj0g3v0022709, Lj4g3v1073420, Lj0g3v0054389,
Lj0g3v0243429, Lj0g3v0213369, Lj2g3v2959620, Lj3g3v0488430, Lj0g3v0263889, Lj0g3v0232079, Lj2g3v1968230, Lj0g3v0181639, Lj1g3v2584570, Lj0g3v0227109, Lj0g3v0092629, Lj2g3v0913110, Lj3g3v0965880, Lj5g3v2241100, Lj5g3v0278000, Lj0g3v0193019, Lj6g3v0873270, Lj3g3v0160740, Lj2g3v1827310, Lj0g3v0274389.4, Lj2g3v1984370, Lj1g3v4141680, Lj6g3v0412680, Lj1g3v0203190, Lj2g3v1733420,
Lj4g3v1316330, Lj0g3v0099299, Lj1g3v1092560, Lj1g3v1317000, Lj4g3v1876800, Lj0g3v0050789, Lj3g3v2062670, Lj0g3v0065369, Lj3g3v1378360, Lj1g3v3580340, Lj0g3v0267369, Lj4g3v1895870, Lj6g3v1093470, Lj6g3v0528550, Lj5g3v2045470, Lj2g3v3088590, Lj1g3v4729160, Lj2g3v0824760, Lj0g3v0207829, Lj0g3v0013639, Lj0g3v0083449, Lj5g3v1999190, Lj1g3v2126200, Lj0g3v0125459, Lj4g3v2573930
